7,8-dihydroneopterin triphosphate biosynthesis in Rubripirellula lacrimiformis

Class: Cofactor biosynthesis. Proteins placed by automatic annotation (unreviewed entries).

Sub-pathway: 7,8-dihydroneopterin triphosphate from GTP
Step 1 of 1: GTP cyclohydrolase I (EC 3.5.4.16). Genes: folE (K227x_56450, A0A517NJA5)
  GTP + H2O = 7,8-dihydroneopterin 3'-triphosphate + formate + H(+) [RHEA:17473]
